One subsystem of EMBL GEMs Sulfobacillus thermosulfidooxidans DSM 9293, a genome-scale metabolic model of Sulfobacillus thermosulfidooxidans DSM 9293: 6 reactions and 4 genes.
The model file names no subsystems; reactions are grouped by the subsystem or pathway that their identifiers have in BiGG, VMH, KEGG or MetaCyc, so a group may be only a fragment of its pathway.

reaction | equation | compartment | EC | gene rule | PMID
4 hydroxyphenylacetate 3 monooxygenase FADH2 | FADH2 + O2 + 4-Hydroxyphenylacetate → FAD + H2O + 3-4-Dihydroxyphenylacetate | cytosol | 1.14.14.9 | WP_084660645.1 | -
3 4 dihydroxyphenylacetate 2 3 dioxygenase | O2 + 3-4-Dihydroxyphenylacetate → H+ + 2-Hydroxy-5-carboxymethylmuconate-Semialdehyde | cytosol | 1.13.11.15 | WP_020376387.1 | -
4 hydroxyphenylacetate 3 monooxygenase nadh | H+ + NADH + O2 + 4-Hydroxyphenylacetate → H2O + NAD+ + 3-4-Dihydroxyphenylacetate | cytosol | 1.14.14.9 | WP_084660645.1 | -
5 carboxy 2 oxohept 3 enedioate decarboxylation | H+ + 5-Carboxy-2-oxohept-3-enedioate → CO2 + 2-Hydroxyhepta-2-4-dienedioate | cytosol | - | WP_020373249.1 | -
2hh24dd hydratase | H2O + 2-Hydroxyhepta-2-4-dienedioate → 4-Hydroxy-2-ketopimelate | cytosol | - | - | -
4h2kpi Lyase | 4-Hydroxy-2-ketopimelate → Pyruvate + Succinic semialdehyde | cytosol | 4.1.2.52 | WP_084661388.1 | -

Subsystem: 4 hydroxyphenylacetate catabolism